Organism: Halogeometricum borinquense DSM 11551, genome GCF_000172995.2 (Euryarchaeota); 15 of 23 orthologous groups of one pathway present.

- AroD, 3-dehydroquinate dehydratase (COG0710; EC 4.2.1.10): HBOR_RS11705 (WP_006056562.1, 225 aa)
  3-dehydroquinate = 3-dehydroshikimate + H2O
- AroE, Shikimate 5-dehydrogenase (COG0169; EC 1.1.1.25): HBOR_RS12090 (WP_006056481.1, 266 aa)
  shikimate + NADP(+) = 3-dehydroshikimate + NADPH + H(+)
- AroK2, Archaeal shikimate kinase (COG1685; EC 2.7.1.71): HBOR_RS09190 (WP_006057069.1, 299 aa)
  shikimate + ATP = 3-phosphoshikimate + ADP + H(+)
- AroA, 5-enolpyruvylshikimate-3-phosphate synthase (COG0128; EC 2.5.1.19): HBOR_RS09235 (WP_006057060.1, 432 aa)
  3-phosphoshikimate + phosphoenolpyruvate = 5-O-(1-carboxyvinyl)-3-phosphoshikimate + phosphate
- AroC, Chorismate synthase (COG0082; EC 4.2.3.5): HBOR_RS09245 (WP_006057058.1, 383 aa)
  5-O-(1-carboxyvinyl)-3-phosphoshikimate = chorismate + phosphate
- PheA, Chorismate mutase (COG1605; EC 5.4.99.5): HBOR_RS09195 (WP_006057068.1, 106 aa)
  chorismate = prephenate
- PheA2, Prephenate dehydratase (COG0077; EC 4.2.1.51): HBOR_RS13265 (WP_006056252.1, 268 aa)
  prephenate + H(+) = 3-phenylpyruvate + CO2 + H2O
- TyrA, Prephenate dehydrogenase (COG0287; EC 1.3.1.12): HBOR_RS09215 (WP_006057064.1, 268 aa)
  prephenate + NAD(+) = 3-(4-hydroxyphenyl)pyruvate + CO2 + NADH
- TrpE, Anthranilate/para-aminobenzoate synthases component I (COG0147): HBOR_RS05200 (WP_006053892.1, 543 aa), HBOR_RS12100 (WP_006056479.1, 543 aa)
- PabA, Anthranilate/para-aminobenzoate synthase component II (glutamine amidotransferase) (COG0512): HBOR_RS05195 (WP_006053891.1, 208 aa), HBOR_RS12105 (WP_006056478.1, 195 aa)
- TrpD, Anthranilate phosphoribosyltransferase glycosyltransferase domain (COG0547; EC 2.4.2.18): HBOR_RS03190 (WP_006055173.1, 357 aa), HBOR_RS05210 (WP_006053894.1, 345 aa)
  N-(5-phospho-beta-D-ribosyl)anthranilate + diphosphate = 5-phospho-alpha-D-ribose 1-diphosphate + anthranilate
- TrpF, Phosphoribosylanthranilate isomerase (COG0135; EC 5.3.1.24): HBOR_RS05205 (WP_006053893.1, 215 aa)
  N-(5-phospho-beta-D-ribosyl)anthranilate = 1-(2-carboxyphenylamino)-1-deoxy-D-ribulose 5-phosphate
- TrpC, Indole-3-glycerol phosphate synthase (COG0134; EC 4.1.1.48): HBOR_RS11740 (WP_006056555.1, 260 aa)
  1-(2-carboxyphenylamino)-1-deoxy-D-ribulose 5-phosphate + H(+) = (1S,2R)-1-C-(indol-3-yl)glycerol 3-phosphate + CO2 + H2O
- TrpA, Tryptophan synthase alpha chain (COG0159; EC 4.2.1.20): HBOR_RS11730 (WP_006056557.1, 294 aa)
  (1S,2R)-1-C-(indol-3-yl)glycerol 3-phosphate + L-serine = D-glyceraldehyde 3-phosphate + L-tryptophan + H2O
- TrpB, Tryptophan synthase beta chain (COG0133; EC 4.2.1.20): HBOR_RS11735 (WP_006056556.1, 415 aa)
  (1S,2R)-1-C-(indol-3-yl)glycerol 3-phosphate + L-serine = D-glyceraldehyde 3-phosphate + L-tryptophan + H2O
Not found in this genome: AroGA (COG2876), AroG1 (COG0722), AroG2 (COG3200), AroB (COG0337), AroQ (COG0757), AroK (COG0703), AroH (COG4401), TrpB2 (COG1350)

Pathway or system: Aromatic amino acid biosynthesis.
